# Protein homeostasis > ubiquitin-proteasome system > ubiquitin-fold protein conjugation > SUMO conjugation (sumoylation) > SUMO conjugation E2 enzyme (SCE1)

Organism: Fragaria vesca
Source: MapMan bin assignment (PLAZA 5.0)

Genes assigned to this bin (2):
- FvH4_1g16390
- FvH4_2g33980

Identifier: 19.2.2.2.3
Parent bin: Protein homeostasis > ubiquitin-proteasome system > ubiquitin-fold protein conjugation > SUMO conjugation (sumoylation)
